Organism: Wallemia mellicola CBS 633.66. Proteins placed by automatic annotation (unreviewed entries).

Sub-pathway: UDP-alpha-D-glucuronate from UDP-alpha-D-glucose
Step 1 of 1: UDP-glucose 6-dehydrogenase (EC 1.1.1.22). Genes: WALSEDRAFT_34969 (I4YK06)
  UDP-alpha-D-glucose + 2 NAD(+) + H2O = UDP-alpha-D-glucuronate + 2 NADH + 3 H(+) [RHEA:23596]

Pathway: UDP-alpha-D-glucuronate biosynthesis (nucleotide-sugar biosynthesis) in Wallemia mellicola CBS 633.66.
